AGORA2 Coprococcus comes ERR1022382: Arginine and proline metabolism
Organism: Coprococcus comes ERR1022382
18 reactions and 21 genes.

1. 5-Aminopentanoate:lipoate oxidoreductase (cyclizing) (5APTLPO), EC 1.4.1.12, 1.21.4.1
   5-Aminopentanoate + Lipoate <-> dihydrolipoate + H+ + D-proline  (cytosol)
   Genes: (ERR1022382.contigs.RAST.CDS.1115 or ERR1022382.contigs.RAST.CDS.1116) or (ERR1022382.contigs.RAST.CDS.1113 or ERR1022382.contigs.RAST.CDS.1118 or ERR1022382.contigs.RAST.CDS.1114) or (ERR1022382.contigs.RAST.CDS.1113 or ERR1022382.contigs.RAST.CDS.1118 or ERR1022382.contigs.RAST.CDS.1114)

2. proline racemase (PROLR), EC 5.1.1.4
   L-proline <-> D-proline  (cytosol)
   Genes: ERR1022382.contigs.RAST.CDS.1120

3. 5-deoxyadenosine nuclosidase (5DOAN)
   5-Deoxyadenosine + H2O -> 5-deoxyribose + Adenine  (cytosol)

4. acetylornithine transaminase (ACOTA), EC 2.6.1.11
   N(2)-acetyl-L-ornithine + 2-Oxoglutarate <-> 2-acetamido-5-oxopentanoate + L-glutamate  (cytosol)
   Genes: ERR1022382.contigs.RAST.CDS.2031 or ERR1022382.contigs.RAST.CDS.1278

5. glutamate 5-kinase (GLU5K), EC 2.7.2.11
   ATP + L-glutamate -> ADP + L-Glutamate 5-phosphate  (cytosol)
   Genes: ERR1022382.contigs.RAST.CDS.2022

6. Glutamate-5-semialdehyde dehydrogenase, reversible (G5SDr), EC 1.2.1.41
   L-Glutamate 5-phosphate + H+ + NADPH <-> L-Glutamate 5-semialdehyde + NADP+ + phosphate  (cytosol)
   Genes: ERR1022382.contigs.RAST.CDS.2023

7. ornithine transacetylase (ORNTAC), EC 2.3.1.35
   N(2)-acetyl-L-ornithine + L-glutamate <-> N-acetyl-L-glutamate(2-) + Ornithine  (cytosol)
   Genes: ERR1022382.contigs.RAST.CDS.2029

8. acetylglutamate kinase (ACGK), EC 2.7.2.8
   N-acetyl-L-glutamate(2-) + ATP -> N-acetyl-L-gamma-glutamyl phosphate(3-) + ADP  (cytosol)
   Genes: ERR1022382.contigs.RAST.CDS.1654 or ERR1022382.contigs.RAST.CDS.2030

9. ornithine cyclodeaminase (ORNCD), EC 4.3.1.12
   Ornithine -> Ammonium + L-proline  (cytosol)
   Genes: ERR1022382.contigs.RAST.CDS.2500

10. L-ProlineNADP+ 5-oxidoreductase (P5CRyr), EC 1.5.1.2
   NADP+ + L-proline <-> 1-Pyrroline-5-carboxylate + 2 H+ + NADPH  (cytosol)
   Genes: ERR1022382.contigs.RAST.CDS.1214

11. Pyrroline-5-Carboxylate Reductase (P5CR), EC 1.5.1.2
   1-Pyrroline-5-carboxylate + 2 H+ + NADPH -> NADP+ + L-proline  (cytosol)

12. L-ProlineNAD+ 5-Oxidoreductase (PRO1x), EC 1.5.1.2, 1.5.99.8
   NAD+ + L-proline -> 1-Pyrroline-5-carboxylate + 2 H+ + NADH  (cytosol)
   Genes: ERR1022382.contigs.RAST.CDS.1214

13. Adenosylmethionine Decarboxylase (ADMDC), EC 4.1.1.50
   S-Adenosyl-L-methionine + H+ -> S-Adenosylmethioninamine + CO2  (cytosol)

14. Carbamate kinase (CBMK)
   ATP + CO2 + Ammonium -> ADP + Carbamoyl phosphate + 2 H+  (cytosol)
   Genes: ERR1022382.contigs.RAST.CDS.392

15. L-Erythro-4-Hydroxyglutamate:2-Oxoglutarate Aminotransferase (EHGLAT), EC 2.6.1.1
   2-Oxoglutarate + erythro-4-hydroxy-L-glutamate(1-) -> 4-hydroxy-2-oxoglutarate(2-) + L-glutamate  (cytosol)
   Genes: ERR1022382.contigs.RAST.CDS.2082 or ERR1022382.contigs.RAST.CDS.1516

16. 2-dehydro-3-deoxy-phosphogluconate aldolase (DDPGA), EC 4.1.2.14
   4-hydroxy-2-oxoglutarate(2-) <-> glyoxylate + Pyruvate  (cytosol)
   Genes: ERR1022382.contigs.RAST.CDS.1216 and ERR1022382.contigs.RAST.CDS.1216

17. Hydroxyproline dehydratase (HYPD)
   trans-4-hydroxy-L-proline -> 1-Pyrroline-5-carboxylate + H2O + H+  (cytosol)

18. methylthioadenosine nucleosidase (MTAN), EC 3.2.2.16
   5-Methylthioadenosine + H2O -> 5-Methylthio-D-ribose + Adenine  (cytosol)
   Genes: (ERR1022382.contigs.RAST.CDS.1337 or ERR1022382.contigs.RAST.CDS.431) and (ERR1022382.contigs.RAST.CDS.431 or ERR1022382.contigs.RAST.CDS.1337)